UDP-alpha-D-glucuronate biosynthesis in Flavobacterium cutihirudinis

Class: Nucleotide-sugar biosynthesis. Proteins placed by automatic annotation (unreviewed entries).

Sub-pathway: UDP-alpha-D-glucuronate from UDP-alpha-D-glucose
Step 1 of 1: UDP-glucose 6-dehydrogenase (EC 1.1.1.22). Genes: BD847_3908 (A0A3D9FMB2)
  UDP-alpha-D-glucose + 2 NAD(+) + H2O = UDP-alpha-D-glucuronate + 2 NADH + 3 H(+) [RHEA:23596]
